MapMan bin: Cytoskeleton organisation > microtubular network > microtubule dynamics > microtubule (MT) plus-end-tracking > MT plus-end-tracking protein (SPR1)
Species: Zea mays
Database: MapMan bin assignment (MapMan store resource 537)
Identifier: 20.1.5.1.3
Parent bin: Cytoskeleton organisation > microtubular network > microtubule dynamics > microtubule (MT) plus-end-tracking

Genes assigned to this bin (7):
- LOC100193571 (uncharacterized LOC100193571)
- LOC100282364 (nitrilase-associated protein)
- Zm00001d040773
- LOC100283951 (nitrilase-associated protein)
- LOC100283729 (uncharacterized LOC100283729)
- Zm00001d040772
- LOC100281623 (uncharacterized LOC100281623)
